Organism: Carpinus fangiana
Source: MapMan bin assignment (PLAZA 5.0)

Genes assigned to this bin (4):
Cfa003770, Cfa004186, Cfa007881, Cfa008278

MapMan bin: RNA processing > pre-mRNA splicing > spliceosome-associated non-snRNP factor activities > splicing factor (RS31/40/41)
Identifier: 16.2.6.3
Parent bin: RNA processing > pre-mRNA splicing > spliceosome-associated non-snRNP factor activities
